Organism: Setaria viridis
Source: MapMan bin assignment (PLAZA 5.0)

Genes assigned to this bin (1):
- LOC117848879 (uncharacterized LOC117848879)

MapMan bin: Cell cycle organisation > DNA replication > maturation > ribonuclease H2 complex > subunit C
Identifier: 13.2.4.1.3
Parent bin: Cell cycle organisation > DNA replication > maturation > ribonuclease H2 complex
